L-methionine biosynthesis via salvage pathway in Rhodosalinus sediminis

Class: Amino-acid biosynthesis. Proteins placed by automatic annotation (unreviewed entries).

Sub-pathway: S-methyl-5-thio-alpha-D-ribose 1-phosphate from S-methyl-5'-thioadenosine (phosphorylase route)
Step 1 of 1: S-methyl-5'-thioadenosine phosphorylase (EC 2.4.2.28). Genes: mtnP (DRV84_13310, A0A3D9BMP1)
  S-methyl-5'-thioadenosine + phosphate = 5-(methylsulfanyl)-alpha-D-ribose 1-phosphate + adenine [RHEA:11852]
